A KEGG organism pathway
Organism: Geobacter metallireducens (Prokaryotes > Bacteria > Thermodesulfobacteriota > Geobacter)
The steps and any description are KEGG's general ones. This genome's genes are matched to them by orthology.

Reaction sequence 1:
1) D-Glucose 1-phosphate => dTDP-glucose. dTTP + D-Glucose 1-phosphate <=> Diphosphate + dTDP-glucose (R02328, EC 2.7.7.24). Catalysed by glucose-1-phosphate thymidylyltransferase: rmlA (Gmet_0924).
2) dTDP-glucose => dTDP-4-oxo-6-deoxy-D-glucose. dTDP-glucose <=> dTDP-4-oxo-6-deoxy-D-glucose + H2O (R06513, EC 4.2.1.46). Catalysed by dTDP-glucose 4,6-dehydratase: rmlB (Gmet_2473).
3) dTDP-4-oxo-6-deoxy-D-glucose <=> dTDP-4-dehydro-beta-L-rhamnose (R06514, EC 5.1.3.13). Catalysed by dTDP-4-dehydrorhamnose 3,5-epimerase: Gmet_0925.
4) dTDP-4-dehydro-beta-L-rhamnose => dTDP-L-rhamnose. dTDP-L-rhamnose + NADP+ <=> dTDP-4-dehydro-beta-L-rhamnose + NADPH + H+ (R02777, EC 1.1.1.133). Catalysed by dTDP-4-dehydrorhamnose reductase: rmlD (Gmet_2472).

Further reactions:
- 1D-myo-Inositol 3-phosphate => myo-Inositol. 1D-myo-Inositol 3-phosphate + H2O <=> myo-Inositol + Orthophosphate (R01187, EC 3.1.3.25). Catalysed by myo-inositol-1(or 4)-monophosphatase: hisN (Gmet_0697).
- D-Glucose => D-Glucose 6-phosphate. ATP + D-Glucose <=> ADP + D-Glucose 6-phosphate (R00299, EC 2.7.1.2). Catalysed by glucokinase: Gmet_1639.

Name of this pathway: Streptomycin biosynthesis - Geobacter metallireducens
KEGG pathway gme00521
Class: Metabolism > Biosynthesis of other secondary metabolites

Streptomycin is an aminocyclitol-aminoglycoside antibiotic produced by Streptomyces griseus. Streptomycin consists of aminocyclitol (streptidine), 6-deoxyhexose (streptose), and N-methyl-L-glucosamine moieties, which are formed by independent biosynthetic pathways. All of the moieties are derived from D-glucose. The streptidine moiety is synthesized via myo-inositol, which is then oxidized at C-1 and transaminated to give scyllo-inosamine. After phosphorylation, the compound is transamidinated by arginine. The same procedure is repeated at the C-3 position. The streptose moiety is made from D-glucose via a dTDP-glucose pathway. The exact biosynthetic route for the N-methyl-L-glucosamine moiety is unknown, though the biosynthetic gene cluster have been proposed.

Modules complete in this genome:
- dTDP-L-Rha biosynthesis, Glc-1P => dTDP-L-Rha (M00793)
